Organism: Musa acuminata
Source: MapMan bin assignment (PLAZA 5.0)

Genes assigned to this bin (1):
- Ma05_g09160

MapMan bin: Protein modification > targeting peptide maturation > endomembrane system > site-2 protease (S2P)
Identifier: 18.11.1.3
Parent bin: Protein modification > targeting peptide maturation > endomembrane system
